One subsystem of Gut microbiome atlas model msp_1474, a genome-scale metabolic model of unclassified Bacteroidales (metagenomic species pangenome msp_1474): 8 reactions.
The model file names no subsystems; reactions are grouped by the subsystem or pathway that their identifiers have in BiGG, VMH, KEGG or MetaCyc, so a group may be only a fragment of its pathway.

reaction | equation | compartment | EC | gene rule | PMID
Taurocholate amidohydrolase | H2O + Taurocholate <-> Taurine + Cholate | cytosol | 3.5.1.24 | - | -
chenodeoxycholoyltaurine amidohydrolase | H2O + Taurochenodeoxycholate <-> Taurine + Chenodiol | cytosol | 3.5.1.24, 3.5.1.74 | - | -
Glycochenodeoxycholate amidohydrolase | H2O + Glycochenodeoxycholate <-> Glycine + Chenodiol | cytosol | 3.5.1.24 | - | -
Glycocholate amidohydrolase | H2O + Glycocholate <-> Glycine + Cholate | cytosol | 3.5.1.24 | - | -
3alpha,7alpha-Dihydroxy-5beta-cholestane:NAD+ oxidoreductase | NADH + H+ + 7alpha-Hydroxy-5beta-cholestan-3-one -> NAD + 5beta-Cholestane-3alpha,7alpha-diol | cytosol | 1.1.1.50, 1.1.1.53 | - | -
3alpha,7alpha-Dihydroxy-5beta-cholestane:NADP+ oxidoreductase | NADPH + H+ + 7alpha-Hydroxy-5beta-cholestan-3-one -> NADP + 5beta-Cholestane-3alpha,7alpha-diol | cytosol | 1.1.1.50, 1.1.1.53 | - | -
3alpha,7alpha,12alpha-Trihydroxy-5beta-cholestane:NAD+ | NADH + H+ + 7alpha,12alpha-Dihydroxy-5beta-cholestan-3-one -> NAD + 3alpha,7alpha,12alpha-Trihydroxycoprostane | cytosol | 1.1.1.50, 1.1.1.53 | - | -
3alpha,7alpha,12alpha-Trihydroxy-5beta-cholestane:NADP+ | NADPH + H+ + 7alpha,12alpha-Dihydroxy-5beta-cholestan-3-one -> NADP + 3alpha,7alpha,12alpha-Trihydroxycoprostane | cytosol | 1.1.1.50, 1.1.1.53 | - | -

Subsystem: Primary bile acid biosynthesis